Isopentenyl diphosphate biosynthesis via DXP pathway in Sphingobium cupriresistens LL01

Class: Isoprenoid biosynthesis. Proteins placed by automatic annotation (unreviewed entries).

Sub-pathway: isopentenyl diphosphate from 1-deoxy-D-xylulose 5-phosphate
Step 1 of 6: 1-deoxy-D-xylulose-5-phosphate reductoisomerase (EC 1.1.1.267). Genes: dxr (V473_12455, A0A0J8ALV6)
  2-C-methyl-D-erythritol 4-phosphate + NADP(+) = 1-deoxy-D-xylulose 5-phosphate + NADPH + H(+) [RHEA:13717]
Step 3 of 6: 4-(cytidine 5'-diphospho)-2-C-methyl-D-erythritol kinase (EC 2.7.1.148). Genes: ispE (V473_06385, A0A0J8AU83)
  4-CDP-2-C-methyl-D-erythritol + ATP = 4-CDP-2-C-methyl-D-erythritol 2-phosphate + ADP + H(+) [RHEA:18437]
Step 4 of 6: 2-C-methyl-D-erythritol 2,4-cyclodiphosphate synthase (EC 4.6.1.12); 2-C-methyl-D-erythritol 4-phosphate cytidylyltransferase (EC 2.7.7.60). Genes: ispDF (V473_07760, A0A0J7Y2A7)
  4-CDP-2-C-methyl-D-erythritol 2-phosphate = 2-C-methyl-D-erythritol 2,4-cyclic diphosphate + CMP [RHEA:23864]
  2-C-methyl-D-erythritol 4-phosphate + CTP + H(+) = 4-CDP-2-C-methyl-D-erythritol + diphosphate [RHEA:13429]
Step 5 of 6: (E)-4-hydroxy-3-methylbut-2-enyl-diphosphate synthase (flavodoxin) (EC 1.17.7.3). Genes: ispG (V473_17955, A0A0J7XSU1)
  (2E)-4-hydroxy-3-methylbut-2-enyl diphosphate + oxidized [flavodoxin] + H2O + 2 H(+) = 2-C-methyl-D-erythritol 2,4-cyclic diphosphate + reduced [flavodoxin] [RHEA:43604]
Step 6 of 6: 4-hydroxy-3-methylbut-2-enyl diphosphate reductase (EC 1.17.7.4). Genes: ispH (V473_13210, A0A0J7XVR1)
  isopentenyl diphosphate + 2 oxidized [2Fe-2S]-[ferredoxin] + H2O = (2E)-4-hydroxy-3-methylbut-2-enyl diphosphate + 2 reduced [2Fe-2S]-[ferredoxin] + 2 H(+) [RHEA:24488]
  dimethylallyl diphosphate + 2 oxidized [2Fe-2S]-[ferredoxin] + H2O = (2E)-4-hydroxy-3-methylbut-2-enyl diphosphate + 2 reduced [2Fe-2S]-[ferredoxin] + 2 H(+) [RHEA:24825]
